# Folate transport and metabolism - Bufo bufo (common toad)
KEGG pathway bbuf04981
Organism: Bufo bufo (common toad) (Eukaryotes > Animals > Amphibians > Anura)
The steps and any description are KEGG's general ones. This genome's genes are matched to them by orthology.
Class: Organismal Systems > Digestive system

[Genes]
* DHFR (120992487): dihydrofolate reductase [K00287; EC 1.5.1.3]
* 121007535: dihydrofolate reductase-like [K00287; EC 1.5.1.3]
* MTHFD1 (120982524): C-1-tetrahydrofolate synthase, cytoplasmic [K00288; EC 1.5.1.5, 3.5.4.9, 6.3.4.3]
* 120992415: betaine--homocysteine S-methyltransferase 1 isoform X1 [K00544; EC 2.1.1.5]
* 120995817: homocysteine S-methyltransferase 1-like [K00547; EC 2.1.1.10]
* 120995818: homocysteine S-methyltransferase 3-like [K00547; EC 2.1.1.10]
* MTR (120998784): methionine synthase [K00548; EC 2.1.1.13]
* TYMS (121000960): thymidylate synthase isoform X1 [K00560; EC 2.1.1.45]
* SHMT2 (120996050): LOW QUALITY PROTEIN: serine hydroxymethyltransferase, mitochondrial [K00600; EC 2.1.2.1]
* SHMT1 (121007510): serine hydroxymethyltransferase, cytosolic [K00600; EC 2.1.2.1]
* FPGS (120977170): folylpolyglutamate synthase, mitochondrial isoform X1 [K01930; EC 6.3.2.17]
* MTHFS (120986061): 5-formyltetrahydrofolate cyclo-ligase [K01934; EC 6.3.3.2]
* 121003602: solute carrier organic anion transporter family, member 1B [K05043]
* 121007528: multidrug resistance-associated protein 1-like [K05665; EC 7.6.2.3]
* 121007976: multidrug resistance-associated protein 1-like [K05665; EC 7.6.2.3]
* 121008937: multidrug resistance-associated protein 1-like [K05665; EC 7.6.2.3]
* 121003103: canalicular multispecific organic anion transporter 1-like [K05666]
* 121003104: canalicular multispecific organic anion transporter 1-like [K05666]
* 121003105: canalicular multispecific organic anion transporter 1-like isoform X1 [K05666]
* 121003106: canalicular multispecific organic anion transporter 1-like [K05666]
* ABCC3 (121003147): ATP-binding cassette sub-family C member 3 [K05667]
* 120995724: multidrug resistance-associated protein 5-like [K05668]
* ABCC5 (120998039): multidrug resistance-associated protein 5 isoform X1 [K05668]
* ABCC4 (120995854): multidrug resistance-associated protein 4 [K05673]
* ABCG2 (120989778): broad substrate specificity ATP-binding cassette transporter ABCG2 isoform X1 [K05681]
* 120980679: solute carrier family 22 member 6-B-like [K08203]
* 120980869: solute carrier family 22 member 6-B-like [K08203]
* 120978924: riboflavin-binding protein-like isoform X1 [K13649]
* RTBDN (120988520): retbindin [K13649]
* FOLR2 (120994222): folate receptor beta [K13649]
* 120994080: LOW QUALITY PROTEIN: solute carrier organic anion transporter family member 2B1-like [K14352]
* 120996564: solute carrier organic anion transporter family member 2B1-like isoform X1 [K14352]
* 120996567: solute carrier organic anion transporter family member 2B1-like [K14352]
* 120981848: putative N-acetylated-alpha-linked acidic dipeptidase isoform X1 [K14592; EC 3.4.17.21]
* 120996449: putative N-acetylated-alpha-linked acidic dipeptidase [K14592; EC 3.4.17.21]
* SLC19A1 (121007356): reduced folate transporter [K14609]
* SLC46A1 (120994698): proton-coupled folate transporter [K14613]
* MTHFR (120999546): methylenetetrahydrofolate reductase [K25004; EC 1.5.1.53]
